Reactions with no subsystem in Lactobacillus helsingborgensis (part 1 of 2)
Subsystem of Lactobacillus helsingborgensis strain Bma5 (Tjmoutinho/Lactobacillus), a genome-scale metabolic model of Lactobacillus helsingborgensis. It holds 239 reactions and 169 genes.

1. isohexadecanoyl-lipoteichoic acid synthesis (n=24), linked, unsubstituted, EC 2.7.8.12
   24 CDPglycerol + Diglucosyl-1,2 diisohexadecanoylglycerol <-> 24 CMP + 24 H+ + Isohexadecanoyllipoteichoic acid (n=24), linked, unsubstituted  (cytosol)
   Genes: 1218494_._3_._peg_._612

2. isohexadecanoyl-lipoteichoic acid synthesis (n=24), unlinked, D-alanine substituted
   24 ATP + 24 D-Alanine + Isohexadecanoyllipoteichoic acid (n=24), linked, unsubstituted -> 24 PPi + 24 AMP + 48 H+ + Isohexadecanoyllipoteichoic acid (n=24), linked, D-alanine substituted  (cytosol)
   Genes: 1218494_._3_._peg_._1851

3. isohexadecanoyl-lipoteichoic acid synthesis (n=24), linked, glucose substituted, EC 2.4.1.52
   24 UDP-glucose + Isohexadecanoyllipoteichoic acid (n=24), linked, unsubstituted <-> 24 UDP + Isohexadecanoyllipoteichoic acid (n=24), linked, glucose substituted  (cytosol)
   Genes: 1218494_._3_._peg_._549

4. DNA replication
   -> DNA replication  (cytosol)
   Genes: (1218494_._3_._peg_._1094 or 1218494_._3_._peg_._960) and (1218494_._3_._peg_._484 or 1218494_._3_._peg_._946) and 1218494_._3_._peg_._1176 and 1218494_._3_._peg_._1199 and 1218494_._3_._peg_._126 and 1218494_._3_._peg_._127 and 1218494_._3_._peg_._1270 and 1218494_._3_._peg_._130 and 1218494_._3_._peg_._131 and 1218494_._3_._peg_._133 and 1218494_._3_._peg_._1348 and 1218494_._3_._peg_._1354 and 1218494_._3_._peg_._619 and 1218494_._3_._peg_._927 and 1218494_._3_._peg_._952 and 1218494_._3_._peg_._953 and 1218494_._3_._peg_._970 and 1218494_._3_._peg_._977 and 1218494_._3_._peg_._978

5. GramPositiveBiomass auto biomass
   41.2914 ATP + 0.00793966 NAD + 0.00793966 NADP + 0.00793966 CoA + 0.00793966 FAD + 0.00793966 Pyridoxal phosphate + 0.00793966 S-Adenosyl-L-methionine + 0.261005 L-Glutamate + 0.00793966 Heme + 0.00793966 Mn2+ + 0.409331 Glycine + 0.00793966 Zn2+ + 0.267561 L-Alanine + 0.0424026 GTP + 0.323695 L-Lysine + 0.148326 L-Aspartate + 0.00793966 GSH + 0.00793966 Sulfate + 0.193398 L-Arginine + 0.0261242 CTP + 0.261005 L-Glutamine + 0.216753 L-Serine + 0.00793966 TPP + 0.00793966 Cu2+ + 0.113498 L-Methionine + 0.0282247 UTP + 0.00793966 Ca2+ + 0.0544956 L-Tryptophan + 0.176189 L-Phenylalanine + 41.257 H+ + 0.11104 L-Tyrosine + 0.056954 L-Cysteine + 0.00793966 Tetrahydrofolate + 0.00793966 Cl- + 0.34746 L-Leucine + 0.017266 dATP + 0.00793966 Putrescine + 0.0819482 L-Histidine + 0.161028 L-Proline + 0.148326 L-Asparagine + 0.00793966 Co2+ + 0.307716 L-Valine + 0.186842 L-Threonine + 0.00793966 Calomide + 0.00793966 10-Formyltetrahydrofolate + 0.00793966 K+ + 0.00793966 Riboflavin + 0.00961134 dGTP + 0.00793966 Mg + 0.00793966 Spermidine + 0.270429 L-Isoleucine + 0.00793966 5-Methyltetrahydrofolate + 0.00961134 dCTP + 0.017266 TTP + 0.00793966 Siroheme + 0.00180606 Bactoprenyl diphosphate + 0.00793966 Fe2+ + 0.00793966 fe3 + 0.00180606 tcam + 0.00793966 ACP + 0.00793966 2-Demethylmenaquinone 8 + 0.00793966 Menaquinone 8 + 0.00858713 phosphatidylethanolamine dioctadecanoyl + 0.00858713 Phosphatidylglycerol dioctadecanoyl + 0.00793966 Ubiquinone-8 + 0.00180606 Peptidoglycan polymer (n subunits) + 0.00180606 glycerol teichoic acid (n=45), linked, unsubstituted + 0.00180606 glycerol teichoic acid (n=45), linked, D-ala substituted + 0.00180606 glycerol teichoic acid (n=45), linked, glucose substituted + 0.00858713 Diisoheptadecanoylphosphatidylethanolamine + 0.00858713 Dianteisoheptadecanoylphosphatidylethanolamine + 0.00858713 Diisoheptadecanoylphosphatidylglycerol + 0.00858713 Dianteisoheptadecanoylphosphatidylglycerol + 0.00180606 Stearoyllipoteichoic acid (n=24), linked, unsubstituted + 0.00180606 Isoheptadecanoyllipoteichoic acid (n=24), linked, unsubstituted + 0.00180606 Anteisoheptadecanoyllipoteichoic acid (n=24), linked, unsubstituted + 0.00180606 Stearoyllipoteichoic acid (n=24), linked, glucose substituted + 0.00180606 Isoheptadecanoyllipoteichoic acid (n=24), linked, glucose substituted + 0.00180606 Anteisoheptadecanoyllipoteichoic acid (n=24), linked, glucose substituted + 0.00180606 Stearoyllipoteichoic acid (n=24), linked, N-acetyl-D-glucosamine + 0.00180606 Isoheptadecanoyllipoteichoic acid (n=24), linked, N-acetyl-D-glucosamine + 0.00180606 Anteisoheptadecanoyllipoteichoic acid (n=24), linked, N-acetyl-D-glucosamine + 0.00180606 Stearoyllipoteichoic acid (n=24), linked, D-alanine substituted + 0.00180606 Isoheptadecanoyllipoteichoic acid (n=24), linked, D-alanine substituted + 0.00180606 Anteisoheptadecanoyllipoteichoic acid (n=24), linked, D-alanine substituted + 0.00858713 Stearoylcardiolipin (B. subtilis) + 0.00858713 Isoheptadecanoylcardiolipin (B. subtilis) + 0.00858713 Anteisoheptadecanoylcardiolipin (B. subtilis) + Protein biosynthesis + DNA replication + RNA transcription -> 45.354 H2O + 41.257 ADP + 41.2491 Phosphate + 0.184901 PPi + 0.00793966 Dimethylbenzimidazole + 0.00793966 Cobinamide + Biomass + 0.00793966 apo-ACP + 0.00722423 Peptidoglycan polymer (n-1 subunits)  (cytosol)

6. Peptidoglycan subunit synthesis
   Undecaprenyl-diphospho-N-acetylmuramoyl--N-acetylglucosamine-L-ala-D-glu-meso-2-6-diaminopimeloyl-D-ala-D-ala + Peptidoglycan polymer (n-1 subunits) <-> Bactoprenyl diphosphate + Peptidoglycan polymer (n subunits)  (cytosol)
   Genes: 1218494_._3_._peg_._1003 or 1218494_._3_._peg_._1290

7. Teichoic acid (glucose substituted) export, EC 3.6.3.40
   Prenol-45n teichoic acid-glucose substituted + Peptidoglycan polymer (n-1 subunits) -> H+ + Undecaprenylphosphate + glycerol teichoic acid (n=45), linked, glucose substituted  (cytosol)

8. Teichoic acid (unsubstituted) export, EC 3.6.3.40
   Prenol-45n teichoic acid + Peptidoglycan polymer (n-1 subunits) -> H+ + Undecaprenylphosphate + glycerol teichoic acid (n=45), linked, unsubstituted  (cytosol)

9. Teichoic acid (D-alanine substituted) export, EC 3.6.3.40
   Prenol-45n teichoic acid-alanine substituted + Peptidoglycan polymer (n-1 subunits) -> H+ + Undecaprenylphosphate + glycerol teichoic acid (n=45), linked, D-ala substituted  (cytosol)

10. aminopeptidase, EC 3.4.13.18
   H2O + gly-asp-L <-> Glycine + L-Aspartate  (cytosol)
   Genes: 1218494_._3_._peg_._668 or 1218494_._3_._peg_._1213

11. Gly-Phe aminopeptidase, EC 3.4.11.2
   H2O + Gly-Phe <-> Glycine + L-Phenylalanine  (cytosol)
   Genes: 1218494_._3_._peg_._668 or 1218494_._3_._peg_._1213

12. aminopeptidase, EC 3.4.13.18
   H2O + L-alanylglycine <-> Glycine + L-Alanine  (cytosol)
   Genes: 1218494_._3_._peg_._668 or 1218494_._3_._peg_._1213

13. Gly-Try aminopeptidase, EC 3.4.11.2
   H2O + Gly-Tyr <-> Glycine + L-Tyrosine  (cytosol)
   Genes: 1218494_._3_._peg_._668 or 1218494_._3_._peg_._1213

14. aminopeptidase, EC 3.4.13.18
   H2O + Gly-Gln <-> Glycine + L-Glutamine  (cytosol)
   Genes: 1218494_._3_._peg_._668 or 1218494_._3_._peg_._1213

15. Gly-Cys aminopeptidase, EC 3.4.11.2
   H2O + Gly-Cys <-> Glycine + L-Cysteine  (cytosol)
   Genes: 1218494_._3_._peg_._668 or 1218494_._3_._peg_._1213

16. methionyl aminopeptidase
   H2O + gly-glu-L <-> L-Glutamate + Glycine  (cytosol)
   Genes: 1218494_._3_._peg_._668 or 1218494_._3_._peg_._1213

17. 10-Formyltetrahydrofolate:L-glutamate ligase (ADP-forming), EC 6.3.2.12, 6.3.2.17
   ATP + L-Glutamate + 10-Formyltetrahydrofolate -> ADP + Phosphate + H+ + 10-Formyl-THF-L-glutamate  (cytosol)
   Genes: 1218494_._3_._peg_._880 and 1218494_._3_._peg_._880

18. methionyl aminopeptidase
   H2O + ala-L-glu-L <-> L-Glutamate + L-Alanine  (cytosol)
   Genes: 1218494_._3_._peg_._668 or 1218494_._3_._peg_._1213

19. 4-Hydroxy-L-glutamate:2-oxoglutarate aminotransferase, EC 2.6.1.23
   2-Oxoglutarate + 4-Hydroxy-L-glutamate <-> L-Glutamate + 4-Hydroxy-2-oxoglutarate  (cytosol)
   Genes: 1218494_._3_._peg_._1054 or 1218494_._3_._peg_._1834

20. ATP:L-glutamate 1-phosphotransferase, EC 2.7.2.13
   ATP + L-Glutamate + H+ <-> ADP + L-Glutamyl 1-phosphate  (cytosol)
   Genes: 1218494_._3_._peg_._759

21. methionyl aminopeptidase
   H2O + ala-L-Thr-L <-> L-Alanine + L-Threonine  (cytosol)
   Genes: 1218494_._3_._peg_._668 or 1218494_._3_._peg_._1213

22. aminopeptidase, EC 3.4.13.18
   H2O + Ala-Gln <-> L-Alanine + L-Glutamine  (cytosol)
   Genes: 1218494_._3_._peg_._668 or 1218494_._3_._peg_._1213

23. aminopeptidase, EC 3.4.13.18
   H2O + ala-L-asp-L <-> L-Alanine + L-Aspartate  (cytosol)
   Genes: 1218494_._3_._peg_._668 or 1218494_._3_._peg_._1213

24. aminopeptidase, EC 3.4.13.18
   H2O + Ala-His <-> L-Alanine + L-Histidine  (cytosol)
   Genes: 1218494_._3_._peg_._668 or 1218494_._3_._peg_._1213

25. methionyl aminopeptidase
   H2O + H+ + met-L-ala-L <-> L-Alanine + L-Methionine  (cytosol)
   Genes: 1218494_._3_._peg_._668 or 1218494_._3_._peg_._1213

26. aminopeptidase, EC 3.4.13.18
   H2O + Gly-Met <-> Glycine + L-Methionine  (cytosol)
   Genes: 1218494_._3_._peg_._668 or 1218494_._3_._peg_._1213

27. Gly-Leu aminopeptidase, EC 3.4.11.2
   H2O + Gly-Leu <-> Glycine + L-Leucine  (cytosol)
   Genes: 1218494_._3_._peg_._668 or 1218494_._3_._peg_._1213

28. Glycodeoxycholate amidohydrolase, EC 3.5.1.24
   H2O + Glycodeoxycholate <-> Glycine + Deoxycholate  (cytosol)
   Genes: 1218494_._3_._peg_._618

29. methionyl aminopeptidase
   H2O + gly-asn-L <-> Glycine + L-Asparagine  (cytosol)
   Genes: 1218494_._3_._peg_._668 or 1218494_._3_._peg_._1213

30. Taurodeoxycholate amidohydrolase, EC 3.5.1.24
   H2O + Taurodeoxycholate <-> Taurine + Deoxycholate  (cytosol)
   Genes: 1218494_._3_._peg_._618

31. thiazole phosphate synthesis
   ATP + L-Tyrosine + L-Cysteine + 1-deoxy-D-xylulose5-phosphate -> H2O + CO2 + PPi + AMP + L-Alanine + 2 H+ + 4-Methyl-5--2-phosphoethyl-thiazole + 4-Hydroxy-benzylalcohol  (cytosol)
   Genes: 1218494_._3_._peg_._907

32. ATP:D-ribose-5-phosphate 1-phosphotransferase, EC 2.7.1.18
   ATP + H+ + ribose-5-phosphate <-> ADP + Ribose 1,5-bisphosphate  (cytosol)
   Genes: 1218494_._3_._peg_._844

33. isohexadecanoyl-phosphatidate cytidylyltransferase, EC 2.7.7.41
   CTP + 1,2-diisohexadecanoyl-sn-glycerol 3-phosphate <-> PPi + H+ + CDP-1,2-diisohexadecanoylglycerol  (cytosol)
   Genes: 1218494_._3_._peg_._1142

34. isohexadecanoyl-CDPdiacylglycerol:sn-glycerol-3-phosphate 3-phosphatidyltransferase, EC 2.7.8.5
   Glycerol-3-phosphate + CDP-1,2-diisohexadecanoylglycerol <-> CMP + Diisohexadecanoylphosphatidylglycerophosphate  (cytosol)
   Genes: 1218494_._3_._peg_._710

35. rxn03463, EC 2.4.99.8
   CMP-N-acetylneuraminate + GT1a <-> CMP + H+ + GQ1  (cytosol)
   Genes: 1218494_._3_._peg_._1206

36. Acylneuraminyl hydrolase, EC 3.2.1.18
   Neu5Ac + GT1b <-> H2O + GQ1  (cytosol)
   Genes: 1218494_._3_._peg_._1124

37. Lactose galactohydrolase, EC 3.2.1.108, 3.2.1.23
   H2O + LACT <-> D-Glucose + Galactose  (cytosol)
   Genes: 1218494_._3_._peg_._159 or 1218494_._3_._peg_._159

38. D-Glucose-1-phosphate:D-glucose-1-phosphate 6-phosphotransferase, EC 2.7.1.41
   2 H+ + 2 Glucose-1-phosphate <-> D-Glucose + D-glucose-1,6-biphosphate  (cytosol)
   Genes: 1218494_._3_._peg_._1802

39. D-glucose aldose-ketose-isomerase, EC 5.3.1.5
   D-Glucose <-> D-Fructose  (cytosol)
   Genes: 1218494_._3_._peg_._820

40. ATP:D-fructose 6-phosphotransferase, EC 2.7.1.1, 2.7.1.4
   ATP + D-Fructose <-> ADP + H+ + D-fructose-6-phosphate  (cytosol)
   Genes: 1218494_._3_._peg_._1513

41. ITP:D-fructose-6-phosphate 1-phosphotransferase, EC 2.7.1.11
   ITP + D-fructose-6-phosphate <-> H+ + IDP + D-fructose-1,6-bisphosphate  (cytosol)
   Genes: 1218494_._3_._peg_._1868 or 1218494_._3_._peg_._1869

42. UTP:D-fructose-6-phosphate 1-phosphotransferase, EC 2.7.1.11
   UTP + D-fructose-6-phosphate <-> UDP + H+ + D-fructose-1,6-bisphosphate  (cytosol)
   Genes: 1218494_._3_._peg_._1868 or 1218494_._3_._peg_._1869

43. ADP:D-fructose-6-phosphate 1-phosphotransferase, EC 2.7.1.146
   ADP + D-fructose-6-phosphate <-> AMP + 2 H+ + D-fructose-1,6-bisphosphate  (cytosol)
   Genes: 1218494_._3_._peg_._1481 or 1218494_._3_._peg_._1759

44. CTP:D-fructose-6-phosphate 1-phosphotransferase, EC 2.7.1.11
   CTP + D-fructose-6-phosphate <-> H+ + CDP + D-fructose-1,6-bisphosphate  (cytosol)
   Genes: 1218494_._3_._peg_._1868 or 1218494_._3_._peg_._1869

45. D-Mannitol-1-phosphate:NAD+ 5-oxidoreductase, EC 1.1.1.17
   NAD + D-mannitol-1-phosphate <-> NADH + H+ + D-fructose-6-phosphate  (cytosol)
   Genes: (1218494_._3_._peg_._303 or 1218494_._3_._peg_._447) or (1218494_._3_._peg_._303 or 1218494_._3_._peg_._447)

46. D-mannose-6-phosphate aldose-ketose-isomerase, EC 5.3.1.8
   D-mannose-6-phosphate <-> D-fructose-6-phosphate  (cytosol)
   Genes: 1218494_._3_._peg_._813

47. D-glucose-6-phosphate aldose-ketose-isomerase, EC 5.3.1.9
   D-glucose-6-phosphate <-> D-fructose-6-phosphate  (cytosol)
   Genes: 1218494_._3_._peg_._820

48. beta-glucosidase (methyl-alpha-D-glucoside), EC 3.2.1.21
   H2O + alpha-Methyl-D-glucoside <-> D-Glucose + Methanol  (cytosol)
   Genes: 1218494_._3_._peg_._1124

49. beta-glucosidase, EC 3.2.1.21
   H2O + beta-Methylglucoside <-> D-Glucose + Methanol  (cytosol)
   Genes: 1218494_._3_._peg_._1124

50. Gal-beta1->3GalNAc-beta1->4Gal-beta1->4Glc-beta1->1'Cer galactohydrolase, EC 3.2.1.23
   H2O + GA1 <-> Galactose + GA2  (cytosol)
   Genes: 1218494_._3_._peg_._159

51. rxn06752, EC 3.2.1.18
   H2O + GM2 <-> Neu5Ac + GA2  (cytosol)
   Genes: 1218494_._3_._peg_._1124

52. rxn06394, EC 3.2.1.18
   Neu5Ac + LacCer <-> H2O + GM3  (cytosol)
   Genes: 1218494_._3_._peg_._1124

53. rxn03467, EC 3.2.1.18
   H2O + GT1b <-> Neu5Ac + GD1b  (cytosol)
   Genes: 1218494_._3_._peg_._1124

54. rxn06760, EC 3.2.1.18
   Neu5Ac + GM1 <-> H2O + GD1a  (cytosol)
   Genes: 1218494_._3_._peg_._1124

55. rxn03185, EC 2.4.99.8
   CMP-N-acetylneuraminate + GD1a <-> CMP + H+ + GT1b  (cytosol)
   Genes: 1218494_._3_._peg_._1206

56. rxn06759, EC 2.4.99.8
   CMP-N-acetylneuraminate + GM1 <-> CMP + H+ + GD1b  (cytosol)
   Genes: 1218494_._3_._peg_._1206

57. ATP:nucleoside-phosphate phosphotransferase, EC 2.7.4.4
   ATP + Nucleoside phosphate <-> ADP + NDP  (cytosol)
   Genes: 1218494_._3_._peg_._1201

58. CDP-diacylglycerol synthetase (n-C14:1), EC 2.7.7.41
   CTP + 1,2-ditetradec-7-enoyl-sn-glycerol 3-phosphate <-> PPi + H+ + CDP-1,2-ditetradec-7-enoylglycerol  (cytosol)
   Genes: 1218494_._3_._peg_._1142

59. Phosphatidylglycerol synthase (n-C14:1), EC 2.7.8.5
   Glycerol-3-phosphate + CDP-1,2-ditetradec-7-enoylglycerol <-> CMP + Phosphatidylglycerophosphate ditetradec-7-enoyl  (cytosol)
   Genes: 1218494_._3_._peg_._710

60. Glycerophosphodiester phosphodiesterase (Glycerophosphoglycerol), EC 3.1.4.46
   H2O + Glycerophosphoglycerol <-> H+ + Glycerol-3-phosphate + Glycerol  (cytosol)
   Genes: 1218494_._3_._peg_._542 or 1218494_._3_._peg_._567

61. isopentadecanoyl-CDPdiacylglycerol:sn-glycerol-3-phosphate 3-phosphatidyltransferase, EC 2.7.8.5
   Glycerol-3-phosphate + CDP-1,2-diisopentadecanoylglycerol <-> CMP + Diisopentadecanoylphosphatidylglycerophosphate  (cytosol)
   Genes: 1218494_._3_._peg_._710

62. anteisopentadecanoyl-CDPdiacylglycerol:sn-glycerol-3-phosphate 3-phosphatidyltransferase, EC 2.7.8.5
   Glycerol-3-phosphate + CDP-1,2-dianteisopentadecanoylglycerol <-> CMP + Dianteisopentadecanoylphosphatidylglycerophosphate  (cytosol)
   Genes: 1218494_._3_._peg_._710

63. Phosphatidylglycerol synthase (n-C16:0), EC 2.7.8.5
   Glycerol-3-phosphate + CDP-1,2-dihexadecanoylglycerol <-> CMP + Phosphatidylglycerophosphate dihexadecanoyl  (cytosol)
   Genes: 1218494_._3_._peg_._710

64. Phosphatidylglycerol synthase (n-C18:1), EC 2.7.8.5
   Glycerol-3-phosphate + CDP-1,2-dioctadec-11-enoylglycerol <-> CMP + Phosphatidylglycerophosphate dioctadec-11-enoyl  (cytosol)
   Genes: 1218494_._3_._peg_._710

65. Phosphatidylglycerol synthase (n-C18:0), EC 2.7.8.5
   Glycerol-3-phosphate + CDP-1,2-dioctadecanoylglycerol <-> CMP + Phosphatidylglycerophosphate dioctadecanoyl  (cytosol)
   Genes: 1218494_._3_._peg_._710

66. anteisoheptadecanoyl-CDPdiacylglycerol:sn-glycerol-3-phosphate 3-phosphatidyltransferase, EC 2.7.8.5
   Glycerol-3-phosphate + CDP-1,2-dianteisoheptadecanoylglycerol <-> CMP + Dianteisoheptadecanoylphosphatidylglycerophosphate  (cytosol)
   Genes: 1218494_._3_._peg_._710

67. anteisoheptadecanoyl-Phosphatidylglycerophosphate phosphohydrolase, EC 3.1.3.27
   H2O + Dianteisoheptadecanoylphosphatidylglycerophosphate -> Phosphate + H+ + Dianteisoheptadecanoylphosphatidylglycerol  (cytosol)

68. anteisoheptadecanoyl-cardiolipin synthase
   2 Dianteisoheptadecanoylphosphatidylglycerol -> Glycerol + Anteisoheptadecanoylcardiolipin (B. subtilis)  (cytosol)

69. Phosphatidylglycerol synthase (n-C14:0), EC 2.7.8.5
   Glycerol-3-phosphate + CDP-1,2-ditetradecanoylglycerol <-> CMP + Phosphatidylglycerophosphate ditetradecanoyl  (cytosol)
   Genes: 1218494_._3_._peg_._710

70. isoheptadecanoyl-CDPdiacylglycerol:sn-glycerol-3-phosphate 3-phosphatidyltransferase, EC 2.7.8.5
   Glycerol-3-phosphate + CDP-1,2-diisoheptadecanoylglycerol <-> CMP + Diisoheptadecanoylphosphatidylglycerophosphate  (cytosol)
   Genes: 1218494_._3_._peg_._710

71. isoheptadecanoyl-Phosphatidylglycerophosphate phosphohydrolase, EC 3.1.3.27
   H2O + Diisoheptadecanoylphosphatidylglycerophosphate -> Phosphate + H+ + Diisoheptadecanoylphosphatidylglycerol  (cytosol)

72. isoheptadecanoyl-cardiolipin synthase
   2 Diisoheptadecanoylphosphatidylglycerol -> Glycerol + Isoheptadecanoylcardiolipin (B. subtilis)  (cytosol)

73. isotetradecanoyl-CDPdiacylglycerol:sn-glycerol-3-phosphate 3-phosphatidyltransferase, EC 2.7.8.5
   Glycerol-3-phosphate + CDP-1,2-diisotetradecanoylglycerol <-> CMP + Diisotetradecanoylphosphatidylglycerophosphate  (cytosol)
   Genes: 1218494_._3_._peg_._710

74. Phosphatidylglycerol synthase (n-C12:0), EC 2.7.8.5
   Glycerol-3-phosphate + CDP-1,2-didodecanoylglycerol <-> CMP + Phosphatidylglycerophosphate didodecanoyl  (cytosol)
   Genes: 1218494_._3_._peg_._710

75. Phosphatidylglycerol synthase (n-C16:1), EC 2.7.8.5
   Glycerol-3-phosphate + CDP-1,2-dihexadec-9-enoylglycerol <-> CMP + Phosphatidylglycerophosphate dihexadec-9-enoyl  (cytosol)
   Genes: 1218494_._3_._peg_._710

76. isoheptadecanoyl-glycerol-3-phosphate O-acyltransferase, EC 2.3.1.15
   Glycerol-3-phosphate + fa11coa -> CoA + 1-isoheptadecanoyl-sn-glycerol 3-phosphate  (cytosol)

77. isoheptadecanoyl-1-acylglycerol-3-phosphate O-acyltransferase, EC 2.3.1.51
   fa11coa + 1-isoheptadecanoyl-sn-glycerol 3-phosphate -> CoA + H+ + 1,2-diisoheptadecanoyl-sn-glycerol 3-phosphate  (cytosol)

78. isoheptadecanoyl-phosphatidate cytidylyltransferase, EC 2.7.7.41
   CTP + 1,2-diisoheptadecanoyl-sn-glycerol 3-phosphate <-> PPi + H+ + CDP-1,2-diisoheptadecanoylglycerol  (cytosol)
   Genes: 1218494_._3_._peg_._1142

79. isoheptadecanoyl-CDPdiacylglycerol-serine O-phosphatidyltransferase, EC 2.7.8.8
   L-Serine + CDP-1,2-diisoheptadecanoylglycerol -> CMP + 2 H+ + Diisoheptadecanoylphosphatidylserine  (cytosol)

80. isoheptadecanoyl-phosphatidylserine decarboxylase, EC 4.1.1.65
   2 H+ + Diisoheptadecanoylphosphatidylserine -> CO2 + Diisoheptadecanoylphosphatidylethanolamine  (cytosol)

81. isoheptadecanoyl-phosphatidic acid phosphatase, EC 3.1.3.4
   H2O + 1,2-diisoheptadecanoyl-sn-glycerol 3-phosphate -> Phosphate + H+ + 1,2-Diisoheptadecanoyl-sn-glycerol  (cytosol)

82. isoheptadecanoyl-UDP-glucosyltransferase (monoglucosyl)
   UDP-glucose + 1,2-Diisoheptadecanoyl-sn-glycerol -> UDP + Monoglucosyl-1,2 diisoheptadecanoylglycerol  (cytosol)

83. isoheptadecanoyl-UDP-glucosyltransferase (diglucosyl)
   UDP-glucose + Monoglucosyl-1,2 diisoheptadecanoylglycerol -> UDP + Diglucosyl-1,2 diisoheptadecanoylglycerol  (cytosol)

84. isoheptadecanoyl-lipoteichoic acid synthesis (n=24), linked, unsubstituted, EC 2.7.8.12
   24 CDPglycerol + Diglucosyl-1,2 diisoheptadecanoylglycerol <-> 24 CMP + 24 H+ + Isoheptadecanoyllipoteichoic acid (n=24), linked, unsubstituted  (cytosol)
   Genes: 1218494_._3_._peg_._612

85. isoheptadecanoyl-lipoteichoic acid synthesis (n=24), linked, glucose substituted, EC 2.4.1.52
   24 UDP-glucose + Isoheptadecanoyllipoteichoic acid (n=24), linked, unsubstituted <-> 24 UDP + Isoheptadecanoyllipoteichoic acid (n=24), linked, glucose substituted  (cytosol)
   Genes: 1218494_._3_._peg_._549

86. isoheptadecanoyl-lipoteichoic acid synthesis (n=24), unlinked, D-alanine substituted
   24 ATP + 24 D-Alanine + Isoheptadecanoyllipoteichoic acid (n=24), linked, unsubstituted -> 24 PPi + 24 AMP + 48 H+ + Isoheptadecanoyllipoteichoic acid (n=24), linked, D-alanine substituted  (cytosol)
   Genes: 1218494_._3_._peg_._1851

87. isoheptadecanoyl-lipoteichoic acid synthesis (n=24), linked, N-acetylglucosamine substituted, EC 2.7.8.-
   24 UDP-N-acetylglucosamine + Isoheptadecanoyllipoteichoic acid (n=24), linked, unsubstituted -> 24 UDP + Isoheptadecanoyllipoteichoic acid (n=24), linked, N-acetyl-D-glucosamine  (cytosol)

88. anteisoheptadecanoyl-glycerol-3-phosphate O-acyltransferase, EC 2.3.1.15
   Glycerol-3-phosphate + fa12coa -> CoA + 1-anteisoheptadecanoyl-sn-glycerol 3-phosphate  (cytosol)

89. anteisoheptadecanoyl-1-acylglycerol-3-phosphate O-acyltransferase, EC 2.3.1.51
   fa12coa + 1-anteisoheptadecanoyl-sn-glycerol 3-phosphate -> CoA + H+ + 1,2-dianteisoheptadecanoyl-sn-glycerol 3-phosphate  (cytosol)

90. anteisoheptadecanoyl-phosphatidate cytidylyltransferase, EC 2.7.7.41
   CTP + 1,2-dianteisoheptadecanoyl-sn-glycerol 3-phosphate <-> PPi + H+ + CDP-1,2-dianteisoheptadecanoylglycerol  (cytosol)
   Genes: 1218494_._3_._peg_._1142

91. anteisoheptadecanoyl-CDPdiacylglycerol-serine O-phosphatidyltransferase, EC 2.7.8.8
   L-Serine + CDP-1,2-dianteisoheptadecanoylglycerol -> CMP + 2 H+ + Dianteisoheptadecanoylphosphatidylserine  (cytosol)

92. anteisoheptadecanoyl-phosphatidylserine decarboxylase, EC 4.1.1.65
   2 H+ + Dianteisoheptadecanoylphosphatidylserine -> CO2 + Dianteisoheptadecanoylphosphatidylethanolamine  (cytosol)

93. anteisoheptadecanoyl-phosphatidic acid phosphatase, EC 3.1.3.4
   H2O + 1,2-dianteisoheptadecanoyl-sn-glycerol 3-phosphate -> Phosphate + H+ + 1,2-Dianteisoheptadecanoyl-sn-glycerol  (cytosol)

94. anteisoheptadecanoyl-UDP-glucosyltransferase (monoglucosyl)
   UDP-glucose + 1,2-Dianteisoheptadecanoyl-sn-glycerol -> UDP + Monoglucosyl-1,2 dianteisoheptadecanoylglycerol  (cytosol)

95. anteisoheptadecanoyl-UDP-glucosyltransferase (diglucosyl)
   UDP-glucose + Monoglucosyl-1,2 dianteisoheptadecanoylglycerol -> UDP + Diglucosyl-1,2 dianteisoheptadecanoylglycerol  (cytosol)

96. anteisoheptadecanoyl-lipoteichoic acid synthesis (n=24), linked, unsubstituted, EC 2.7.8.12
   24 CDPglycerol + Diglucosyl-1,2 dianteisoheptadecanoylglycerol <-> 24 CMP + 24 H+ + Anteisoheptadecanoyllipoteichoic acid (n=24), linked, unsubstituted  (cytosol)
   Genes: 1218494_._3_._peg_._612

97. anteisoheptadecanoyl-lipoteichoic acid synthesis (n=24), linked, glucose substituted, EC 2.4.1.52
   24 UDP-glucose + Anteisoheptadecanoyllipoteichoic acid (n=24), linked, unsubstituted <-> 24 UDP + Anteisoheptadecanoyllipoteichoic acid (n=24), linked, glucose substituted  (cytosol)
   Genes: 1218494_._3_._peg_._549

98. anteisoheptadecanoyl-lipoteichoic acid synthesis (n=24), unlinked, D-alanine substituted
   24 ATP + 24 D-Alanine + Anteisoheptadecanoyllipoteichoic acid (n=24), linked, unsubstituted -> 24 PPi + 24 AMP + 48 H+ + Anteisoheptadecanoyllipoteichoic acid (n=24), linked, D-alanine substituted  (cytosol)
   Genes: 1218494_._3_._peg_._1851

99. anteisoheptadecanoyl-lipoteichoic acid synthesis (n=24), linked, N-acetylglucosamine substituted, EC 2.7.8.-
   24 UDP-N-acetylglucosamine + Anteisoheptadecanoyllipoteichoic acid (n=24), linked, unsubstituted -> 24 UDP + Anteisoheptadecanoyllipoteichoic acid (n=24), linked, N-acetyl-D-glucosamine  (cytosol)

100. Lysophospholipase L2 (2-acylglycerophosphotidate, n-C18:0), EC 3.1.1.5
   2 H+ + Glycerol-3-phosphate + ocdca -> H2O + 2-octadecanoyl-sn-glycerol 3-phosphate  (cytosol)

101. Phospholipase A1 (phosphatidate, n-C18:0) (periplasm), EC 3.1.1.32
   H+ + ocdca + 2-octadecanoyl-sn-glycerol 3-phosphate -> H2O + 1,2-dioctadecanoyl-sn-glycerol 3-phosphate  (cytosol)

102. CDP-diacylglycerol synthetase (n-C18:0), EC 2.7.7.41
   CTP + 1,2-dioctadecanoyl-sn-glycerol 3-phosphate <-> PPi + H+ + CDP-1,2-dioctadecanoylglycerol  (cytosol)
   Genes: 1218494_._3_._peg_._1142

103. Phosphatidate phosphatase (n-C18:0), EC 3.1.3.4
   H2O + 1,2-dioctadecanoyl-sn-glycerol 3-phosphate -> Phosphate + H+ + 1,2-Diacyl-sn-glycerol dioctadecanoyl  (cytosol)

104. stearoyl-UDP-glucosyltransferase (monoglucosyl)
   UDP-glucose + 1,2-Diacyl-sn-glycerol dioctadecanoyl -> UDP + Monoglucosyl-1,2 distearoylglycerol  (cytosol)

105. stearoyl-UDP-glucosyltransferase (diglucosyl)
   UDP-glucose + Monoglucosyl-1,2 distearoylglycerol -> UDP + Diglucosyl-1,2 distearoylglycerol  (cytosol)

106. stearoyl-lipoteichoic acid synthesis (n=24), linked, unsubstituted, EC 2.7.8.12
   24 CDPglycerol + Diglucosyl-1,2 distearoylglycerol <-> 24 CMP + 24 H+ + Stearoyllipoteichoic acid (n=24), linked, unsubstituted  (cytosol)
   Genes: 1218494_._3_._peg_._612

107. stearoyl-lipoteichoic acid synthesis (n=24), linked, glucose substituted, EC 2.4.1.52
   24 UDP-glucose + Stearoyllipoteichoic acid (n=24), linked, unsubstituted <-> 24 UDP + Stearoyllipoteichoic acid (n=24), linked, glucose substituted  (cytosol)
   Genes: 1218494_._3_._peg_._549

108. stearoyl-lipoteichoic acid synthesis (n=24), unlinked, D-alanine substituted
   24 ATP + 24 D-Alanine + Stearoyllipoteichoic acid (n=24), linked, unsubstituted -> 24 PPi + 24 AMP + 48 H+ + Stearoyllipoteichoic acid (n=24), linked, D-alanine substituted  (cytosol)
   Genes: 1218494_._3_._peg_._1851

109. stearoyl-lipoteichoic acid synthesis (n=24), linked, N-acetylglucosamine substituted, EC 2.7.8.-
   24 UDP-N-acetylglucosamine + Stearoyllipoteichoic acid (n=24), linked, unsubstituted -> 24 UDP + Stearoyllipoteichoic acid (n=24), linked, N-acetyl-D-glucosamine  (cytosol)

110. quinone reductase, EC 1.6.5.2, 1.6.5.3
   NADH + H+ + 2-Demethylmenaquinone 8 -> NAD + 2-Demethylmenaquinol 8  (cytosol)
   Genes: 1218494_._3_._peg_._364

111. rxn02687, EC 1.1.1.379, 1.2.1.-
   NAD + (R)-Mandelate <-> NADH + H+ + Benzoylformate  (cytosol)
   Genes: 1218494_._3_._peg_._1805

112. ATP:sedoheptulose 1-phosphotransferase, EC 2.7.1.3
   ATP + Volemulose <-> ADP + Sedoheptulose 1-phosphate  (cytosol)
   Genes: 1218494_._3_._peg_._243 or 1218494_._3_._peg_._381

113. reduced-riboflavin:NAD+ oxidoreductase, EC 1.5.1.30, 1.5.1.41
   NADH + 2 H+ + Riboflavin <-> NAD + Reduced riboflavin  (cytosol)
   Genes: 1218494_._3_._peg_._1209

114. NAD kinase (dTTP), EC 2.7.1.23
   NAD + TTP <-> NADP + H+ + dTDP  (cytosol)
   Genes: 1218494_._3_._peg_._699

115. methionyl aminopeptidase
   H2O + gly-pro-L -> Glycine + L-Proline  (cytosol)
   Genes: 1218494_._3_._peg_._668 or 1218494_._3_._peg_._1213

116. isotetradecanoyl-phosphatidate cytidylyltransferase, EC 2.7.7.41
   CTP + 1,2-diisotetradecanoyl-sn-glycerol 3-phosphate <-> PPi + H+ + CDP-1,2-diisotetradecanoylglycerol  (cytosol)
   Genes: 1218494_._3_._peg_._1142